AGORA2 Anaerostipes caccae ERR2221232: Alanine and aspartate metabolism
Organism: Anaerostipes caccae ERR2221232
6 reactions and 10 genes.

1. Alanine Racemase (ALAR), EC 5.1.1.1
   L-alanine ⇌ D-alanine  (cytosol)
   Genes: ERR2221232.contigs.RAST.CDS.2478

2. D-alanine--D-alanine ligase (EC 6.3.2.4) (ALAALA)
   2 D-alanine + ATP → ADP + D-Alanyl-D-alanine + H+ + phosphate  (cytosol)

3. Argininosuccinate Synthase (ARGSS), EC 6.3.4.5
   L-aspartate + ATP + L-citrulline → AMP + N(omega)-(L-Arginino)succinate + H+ + Diphosphate  (cytosol)
   Genes: ERR2221232.contigs.RAST.CDS.2506

4. Argininosuccinate Lyase (ARGSL), EC 4.3.2.1
   N(omega)-(L-Arginino)succinate ⇌ L-arginine + Fumarate  (cytosol)
   Genes: ERR2221232.contigs.RAST.CDS.2511

5. Asparagine Synthase (Glutamine-Hydrolysing) (ASNS1), EC 6.3.5.4
   L-aspartate + ATP + L-glutamine + H2O → AMP + L-asparagine + L-glutamate + H+ + Diphosphate  (cytosol)
   Genes: ERR2221232.contigs.RAST.CDS.2604 or ERR2221232.contigs.RAST.CDS.985

6. Aspartate Transaminase (ASPTA), EC 2.6.1.1
   2-Oxoglutarate + L-aspartate ⇌ L-glutamate + Oxaloacetate  (cytosol)
   Genes: ERR2221232.contigs.RAST.CDS.1506 or ERR2221232.contigs.RAST.CDS.2121 or ERR2221232.contigs.RAST.CDS.2120 or ERR2221232.contigs.RAST.CDS.431 or ERR2221232.contigs.RAST.CDS.1657